7-cyano-7-deazaguanine biosynthesis in Chitiniphilus eburneus

Class: Purine metabolism. Proteins placed by automatic annotation (unreviewed entries).

Member: 6-carboxytetrahydropterin synthase (EC 4.1.2.50). Genes: FAZ21_01775 (A0A4U0QCA9)
  7,8-dihydroneopterin 3'-triphosphate + H2O = 6-carboxy-5,6,7,8-tetrahydropterin + triphosphate + acetaldehyde + 2 H(+) [RHEA:27966]
Member: 7-carboxy-7-deazaguanine synthase (EC 4.3.99.3). Genes: queE (FAZ21_04380, A0A4V6WIC5)
  6-carboxy-5,6,7,8-tetrahydropterin + H(+) = 7-carboxy-7-carbaguanine + NH4(+) [RHEA:27974]
Member: 7-cyano-7-deazaguanine synthase (EC 6.3.4.20). Genes: queC (FAZ21_04390, A0A4U0Q9F7)
  7-carboxy-7-carbaguanine + NH4(+) + 2 ATP = 7-cyano-7-carbaguanine + 2 AMP + 2 diphosphate + 2 H(+) [RHEA:27982]
